Downregulation of ERBB2:ERBB3 signaling

Organism: Sus scrofa
Source: Reactome R-SSC-1358803

Inferred computationally, by protein orthology, from the curated human pathway; names of forms and residue numbers follow that pathway's proteins.

Part of: Downregulation of ERBB2 signaling

Steps in order:

Step 1. Self-ubiquitination of RNF41
Reaction: RNF41 + ubiquitin => Ub-RNF41
Location: cytosol
Catalyst: RNF41, ubiquitin-protein transferase activity (EC 6.3.2.19)
Where:
  ubiquitin = any of RPS27A(1-76), UBA52(1-76), UBC(1-76)
  Ub-RNF41 = complex of RNF41, ubiquitin
Evidence (PubMed): 12411582
Next: step 2

Step 2. Ubiquitinated RNF41 binds P-USP8
Reaction: phospho-USP8 + Ub-RNF41 => Ub-RNF41:p-USP8
Location: cytosol
Where:
  phospho-USP8: with O-phospho-L-threonine at 945
  Ub-RNF41:p-USP8 = complex of phospho-USP8, Ub-RNF41
Evidence (PubMed): 17210635
Next: step 3

Step 3. Deubiquitination of RNF41 by P-USP8
Reaction: Ub-RNF41:p-USP8 => RNF41 + ubiquitin + phospho-USP8
Location: cytosol
Catalyst: Ub-RNF41:p-USP8, cysteine-type deubiquitinase activity (EC 3.4.19.12)
Evidence (PubMed): 17210635

Step 4. ERBB3 binds RNF41 ubiquitin ligase
Reaction: RNF41 [cytosol] + ERBB3-1 [plasma membrane] => ERBB3:RNF41 [plasma membrane]
Where:
  ERBB3:RNF41 = complex of RNF41, ERBB3-1
Evidence (PubMed): 17210635
Next: step 5

Step 5. RNF41 ubiquitinates ERBB3
Reaction: ubiquitin [cytosol] + ERBB3:RNF41 [plasma membrane] => RNF41 [cytosol] + Ub-ERBB3 [plasma membrane]
Catalyst: ERBB3:RNF41 [plasma membrane], ubiquitin-protein transferase activity (EC 6.3.2.19)
Where:
  Ub-ERBB3 = complex of ubiquitin, ERBB3-1
Evidence (PubMed): 17210635

Step 6. RNF41 binds neuregulin-activated ERBB3
Reaction: RNF41 [cytosol] + Phosphorylated ERBB2:ERBB3 heterodimers [plasma membrane] => NRG1/2:p-10Y-ERBB3:p-ERBB2:RNF41 [plasma membrane]
Where:
  Phosphorylated ERBB2:ERBB3 heterodimers = any of NRG1/2:p-10Y-ERBB3:p-Y-ERBB2, NRG1/2:p-10Y-ERBB3:p-Y,877-ERBB2
  NRG1/2:p-10Y-ERBB3:p-Y-ERBB2 = complex of NRG1/2:p-10Y-ERBB3, p-Y-ERBB2
  NRG1/2:p-10Y-ERBB3 = complex of NRG1/2, p-10Y-ERBB3-1
  NRG1/2 = any of NRG2, NRG1
  p-10Y-ERBB3-1: with O4'-phospho-L-tyrosine at 1328, O4'-phospho-L-tyrosine at 1054, O4'-phospho-L-tyrosine at 1197, O4'-phospho-L-tyrosine at 1199, O4'-phospho-L-tyrosine at 1222, O4'-phospho-L-tyrosine at 1224, O4'-phospho-L-tyrosine at 1260, O4'-phospho-L-tyrosine at 1262, O4'-phospho-L-tyrosine at 1276, O4'-phospho-L-tyrosine at 1289
  p-Y-ERBB2: with O4'-phospho-L-tyrosine
  NRG1/2:p-10Y-ERBB3:p-Y,877-ERBB2 = complex of NRG1/2:p-10Y-ERBB3, p-Y,Y877-ERBB2
  p-Y,Y877-ERBB2: with O4'-phospho-L-tyrosine, O4'-phospho-L-tyrosine at 877
  NRG1/2:p-10Y-ERBB3:p-ERBB2:RNF41 = complex of RNF41, Phosphorylated ERBB2:ERBB3 heterodimers
Evidence (PubMed): 17210635
Follows, from another pathway: Trans-autophosphorylation of p-Y877-ERBB2 heterodimers (in Signaling by ERBB2); Trans-autophosphorylation of ERBB2 heterodimers (in Signaling by ERBB2)
Next: step 7

Step 7. RNF41 ubiquitinates activated ERBB3
Reaction: ubiquitin [cytosol] + NRG1/2:p-10Y-ERBB3:p-ERBB2:RNF41 [plasma membrane] => RNF41 [cytosol] + NRG1/2:Ub-p-10Y-ERBB3:p-ERBB2 [plasma membrane]
Catalyst: NRG1/2:p-10Y-ERBB3:p-ERBB2:RNF41 [plasma membrane], ubiquitin-protein transferase activity (EC 6.3.2.19)
Where:
  NRG1/2:Ub-p-10Y-ERBB3:p-ERBB2 = complex of ubiquitin, Phosphorylated ERBB2:ERBB3 heterodimers
Evidence (PubMed): 17210635

Participating genes (9): ERBB2, ERBB3, NRG1, NRG2, RNF41, RPS27A, UBA52, UBC, USP8